Riboflavin/FAD biosynthesis in Thermotoga maritima MSB8

Genome GCF_000008545.1 (Thermotogota); 8 of 12 orthologous groups present.

- ribA, GTP cyclohydrolase II (COG0807; EC 3.5.4.25): TM_RS09295 (WP_004082372.1, 388 aa)
  GTP + 4 H2O = 2,5-diamino-6-hydroxy-4-(5-phosphoribosylamino)-pyrimidine + formate + 2 phosphate + 3 H(+)
- ArfB, 2-amino-5-formylamino-6-ribosylaminopyrimidin-4-one 5'-monophosphate deformylase (COG1402; EC 3.5.1.102): TM_RS02090 (WP_004083262.1, 323 aa)
  2-amino-5-formylamino-6-(5-phospho-D-ribosylamino)pyrimidin-4(3H)-one + H2O = 2,5-diamino-6-(1-D-ribosylamino)pyrimidin-4(3H)-one 5'-phosphate + formate + H(+)
- RibD1, Diaminohydroxyphosphoribosylaminopyrimidine deaminase (COG0117; EC 3.5.4.26): TM_RS09305 (WP_004082374.1, 348 aa)
  2,5-diamino-6-hydroxy-4-(5-phosphoribosylamino)-pyrimidine + H2O + H(+) = 5-amino-6-(5-phospho-D-ribosylamino)uracil + NH4(+)
- RibD2, 5-amino-6-(5-phosphoribosylamino)uracil reductase (COG1985; EC 1.1.1.193): TM_RS09305 (WP_004082374.1, 348 aa)
  5-amino-6-(5-phospho-D-ribitylamino)uracil + NADP(+) = 5-amino-6-(5-phospho-D-ribosylamino)uracil + NADPH + H(+)
- RibB, 3,4-dihydroxy-2-butanone 4-phosphate synthase (COG0108; EC 4.1.99.12): TM_RS09295 (WP_004082372.1, 388 aa)
  D-ribulose 5-phosphate = (2S)-2-hydroxy-3-oxobutyl phosphate + formate + H(+)
- RibE, 6,7-dimethyl-8-ribityllumazine synthase (COG0054; EC 2.5.1.78): TM_RS09290 (WP_004082371.1, 165 aa)
  (2S)-2-hydroxy-3-oxobutyl phosphate + 5-amino-6-(D-ribitylamino)uracil = 6,7-dimethyl-8-(1-D-ribityl)lumazine + phosphate + 2 H2O + H(+)
- RibC, Riboflavin synthase (COG0307; EC 2.5.1.9): TM_RS09300 (WP_004082373.1, 190 aa)
  2 6,7-dimethyl-8-(1-D-ribityl)lumazine + H(+) = 5-amino-6-(D-ribitylamino)uracil + riboflavin
- RibF1, FAD synthase (COG0196; EC 2.7.7.2): TM_RS04390 (WP_004080749.1, 293 aa)
  FMN + ATP + H(+) = FAD + diphosphate
Not found in this genome: gch3 (COG2429), RibCA (COG1731), RifK (COG1339), RibL (COG0615)
